Pathway: Ether lipid metabolism - Arcobacter defluvii
KEGG pathway adz00565
Organism: Arcobacter defluvii (Prokaryotes > Bacteria > Campylobacterota > Arcobacter)
Projected from a reference pathway through KEGG orthologs, so not all of it need apply to this organism.
Class: Metabolism > Lipid metabolism

Reactions:
* O-1-Alk-1-enyl-2-acyl-sn-glycero-3-phosphoethanolamine => 1-(1-Alkenyl)-sn-glycero-3-phosphoethanolamine. O-1-Alk-1-enyl-2-acyl-sn-glycero-3-phosphoethanolamine + H2O <=> 1-(1-Alkenyl)-sn-glycero-3-phosphoethanolamine + Carboxylate (R07379, EC 3.1.1.4). Catalysed by phospholipase A1/A2: pldA (ADFLV_1023).
* 1-Radyl-2-acyl-sn-glycero-3-phosphocholine => 1-Organyl-2-lyso-sn-glycero-3-phosphocholine. 1-Radyl-2-acyl-sn-glycero-3-phosphocholine + H2O <=> 1-Organyl-2-lyso-sn-glycero-3-phosphocholine + Carboxylate (R07387, EC 3.1.1.4). Catalysed by phospholipase A1/A2: pldA.
